FOXB2: predicted functional interactions
Reactome functional interaction network. Organism: Homo sapiens.

- FOXB2 has a predicted functional interaction (classifier score) with FOXK1 (0.90), FOXK2 (0.90).